Type III secretion system in Pseudoalteromonas phenolica KCTC 12086

Genome GCF_001444405.1 (Gammaproteobacteria); 7 of 37 orthologous groups present.

- FlgN, Flagellar biosynthesis/type III secretory pathway chaperone FlgN (COG3418): PP2015_RS04565 (WP_058029148.1, 142 aa)
- MltE, Lytic murein transglycosylase or regulatory protein (may contain LysM/invasin domain), includes type III secretion system proteins IagB/IpgF/YsaH (COG0741): PP2015_RS00055 (WP_058028288.1, 628 aa), PP2015_RS02685 (WP_058028810.1, 493 aa), PP2015_RS04485 (WP_058029139.1, 527 aa), PP2015_RS10045 (WP_058030140.1, 451 aa), PP2015_RS17005 (WP_058031435.1, 426 aa)
- SctL, Flagellar biosynthesis/Type III secretion system stator protein FliH/YscL/OrgB/HrpE, SctL family (COG1317): PP2015_RS04820 (WP_058029197.1, 271 aa)
- SctN, Flagellar biosynthesis/Type III secretion system ATPase FliI/YscN/InvC/EscN, SctN family (COG1157): PP2015_RS04825 (WP_058029198.1, 443 aa)
- SctQ, Flagellar biosynthesis/Type III secretion system protein FliN/YscQ/SpaO/HrcQ, SctQ family (COG1886): PP2015_RS04850 (WP_058029203.1, 132 aa)
- YlqH, Type III secretion system substrate exporter, FlhB-like (COG2257): PP2015_RS04940 (WP_058029218.1, 98 aa)
- YopM, Type III secretion system effector YopM, contains leucine-rich repeats (COG4886): PP2015_RS07365 (WP_227009175.1, 449 aa), PP2015_RS10850 (WP_157599084.1, 784 aa)
Not found in this genome: LcrH (COG6021), LcrQ (COG6030), SctA (COG6009), SctB (COG6010), SctD (COG6011), SctE (COG5613), SctF (COG6012), SctG (COG3126), SctI (COG6013), SctJ (COG4669), SctK (COG6014), SctO (COG6015), SctP (COG6016), SctR (COG4790), SctS (COG4794), SctT (COG4791), SctU (COG4792), SctV (COG4789), SctW (COG6017), SycN (COG6023), TyeA (COG6024), YopE (COG6025), YopH (COG5599), YopP (COG6026), YopR (COG6028), YopT (COG6029), YscB (COG6020), YscE (COG6019), YscG (COG6018), YscX (COG6022)
